KBase model GCF_000013865.1: Ascorbate and aldarate metabolism
Organism: Polaromonas sp. JS666
8 reactions and 6 genes.
The model file names no subsystems; reactions are grouped by the subsystem or pathway that their identifiers have in BiGG, VMH, KEGG or MetaCyc, so a group may be only a fragment of its pathway.

reaction | equation | compartment | EC | gene rule | PMID
rxn03887_c0: galactarate hydro-lyase (5-dehydro-4-deoxy-D-glucarate-forming) | D-Mucic acid → H2O + 5-Dehydro-4-deoxy-D-glucarate | cytosol | 4.2.1.42 | BPRO_RS15505 | -
rxn01634_c0: 5-Dehydro-4-deoxy-D-glucarate hydro-lyase (decarboxylating) | H+ + 5-Dehydro-4-deoxy-D-glucarate → H2O + CO2 + 2,5-Dioxopentanoate | cytosol | 4.2.1.41 | BPRO_RS17080 | -
rxn01990_c0: 5-Dehydro-4-deoxy-D-glucarate tartronate-semialdehyde-lyase | 5-Dehydro-4-deoxy-D-glucarate ⇌ Pyruvate + Tartronate semialdehyde | cytosol | 4.1.2.20 | BPRO_RS15500 | -
rxn02346_c0: rxn02346 | Pyruvate + Tartronate semialdehyde ⇌ 2-Dehydro-3-deoxy-D-glucarate | cytosol | 4.1.2.20 | BPRO_RS15500 | -
rxn01828_c0: L-Arabinonate hydro-lyase | L-Arabinonate → H2O + 2-Dehydro-3-deoxy-L-pentonate | cytosol | 4.2.1.25 | BPRO_RS17645 | -
rxn01633_c0: 2-Dehydro-3-deoxy-L-arabinonate hydro-lyase | 2-Dehydro-3-deoxy-L-pentonate → H2O + 2,5-Dioxopentanoate | cytosol | 4.2.1.141, 4.2.1.43 | BPRO_RS14120 | -
rxn07845_c0: D-glucarate hydro-lyase | D-Glucarate → H2O + 2-Dehydro-3-deoxy-D-glucarate | cytosol | 4.2.1.40 | BPRO_RS17090 | -
rxn01989_c0: D-Glucarate hydro-lyase | D-Glucarate → H2O + 5-Dehydro-4-deoxy-D-glucarate | cytosol | 4.2.1.40 | BPRO_RS17090 | -